Organism: Castor canadensis. Proteins placed by automatic annotation (unreviewed entries).

Member: hyaluronan synthase (EC 2.4.1.212). Genes: Has2 (A0A8B7TQB6)
  [hyaluronan](n) + UDP-N-acetyl-alpha-D-glucosamine = N-acetyl-beta-D-glucosaminyl-(1->4)-[hyaluronan](n) + UDP + H(+) [RHEA:20465]
  N-acetyl-beta-D-glucosaminyl-(1->4)-[hyaluronan](n) + UDP-alpha-D-glucuronate = [hyaluronan](n+1) + UDP + H(+) [RHEA:12528]

Pathway: hyaluronan biosynthesis (glycan biosynthesis) in Castor canadensis.
